MapMan bin: Photosynthesis > photophosphorylation > photosystem I > assembly and maintenance > assembly factor (Y3IP1)
Species: Actinidia chinensis
Database: MapMan bin assignment (PLAZA 5.0)
Identifier: 1.1.4.3.6
Parent bin: Photosynthesis > photophosphorylation > photosystem I > assembly and maintenance

Genes assigned to this bin (3):
- Actinidia31357
- Actinidia34700
- Actinidia31356
